AGORA2 Halococcus morrhuae DSM1307: Purine catabolism
Organism: Halococcus morrhuae DSM1307
4 reactions and 7 genes.
Reactions are grouped by the subsystem they have in other AGORA2 strains.

reaction | equation | compartment | EC | gene rule | PMID
5AIZCDC: 5aizc decarboxylase | 5-amino-1-(5-phospho-D-ribosyl)imidazole-4-carboxylate + H+ → 5-amino-1-(5-phospho-D-ribosyl)imidazole + CO2 | cytoplasm | 4.1.1.21 | (g.224181.CDS.2915 and g.224181.CDS.2748) or g.224181.CDS.2748 or g.224181.CDS.2915 | -
ADNUC: adenosine hydrolase | Adenosine + H2O → Adenine + D-ribose | cytoplasm | 3.2.2.8 | g.224181.CDS.2625 or g.224181.CDS.2112 | -
XPPTr: Xanthine phosphoribosyltransferase, reversible | Diphosphate + Xanthosine 5-phosphate ⇌ 5-Phospho-alpha-D-ribose 1-diphosphate + Xanthine | cytoplasm | 2.4.2.22, 2.4.2.8 | g.224181.CDS.631 | -
r0502: Xanthine:NAD+ Oxidoreductase | H2O + NAD+ + Xanthine → H+ + NADH + Urate | cytoplasm | 1.17.1.4 | g.224181.CDS.454 and (g.224181.CDS.524 or g.224181.CDS.454) and unknown gene | -